Methylglyoxal degradation in Thalassiosira pseudonana

Class: Secondary metabolite metabolism. Proteins placed by automatic annotation (unreviewed entries).

Other members. Genes: THAPSDRAFT_31156 (B8BSD3)
